One subsystem of AGORA2 Eggerthella lenta DSM 11767, a genome-scale metabolic model of Eggerthella lenta DSM 11767, version 2.01: 10 reactions and 10 genes.

reaction | equation | compartment | EC | gene rule | PMID
DUTP Diphosphatase | dUTP + H2O -> dUMP + H+ + Diphosphate | cytosol | 3.6.1.-, 3.6.1.23, 3.6.1.9 | (Eggerthella_lenta_DSM11767.CDS.2103_CDS or Eggerthella_lenta_DSM11767.CDS.2103) or (Eggerthella_lenta_DSM11767.CDS.580_CDS or Eggerthella_lenta_DSM11767.CDS.580) | -
5-Nucleotidase (dUMP) | dUMP + H2O -> Deoxyuridine + phosphate | cytosol | 3.1.3.5, 3.1.3.89 | Eggerthella_lenta_DSM11767.CDS.3101_CDS or Eggerthella_lenta_DSM11767.CDS.3101 | -
5-Nucleotidase (UMP) | H2O + UMP -> phosphate + Uridine | cytosol | 3.1.3.5 | Eggerthella_lenta_DSM11767.CDS.3101 or Eggerthella_lenta_DSM11767.CDS.3101_CDS | -
5-Nucleotidase (dCMP) | dCMP + H2O -> Deoxycytidine + phosphate | cytosol | 3.1.3.5, 3.1.3.89 | Eggerthella_lenta_DSM11767.CDS.3101_CDS or Eggerthella_lenta_DSM11767.CDS.3101 | -
Deoxycytidine Deaminase | Deoxycytidine + H2O + H+ -> Deoxyuridine + Ammonium | cytosol | 3.5.4.5 | Eggerthella_lenta_DSM11767.CDS.1778 or Eggerthella_lenta_DSM11767.CDS.1778_CDS | -
5-Nucleotidase (CMP) | CMP + H2O -> Cytidine + phosphate | cytosol | 3.1.3.5, 3.1.3.91 | Eggerthella_lenta_DSM11767.CDS.3101 or Eggerthella_lenta_DSM11767.CDS.3101_CDS | -
Cytidine Deaminase | Cytidine + H2O + H+ -> Ammonium + Uridine | cytosol | 3.5.4.5 | Eggerthella_lenta_DSM11767.CDS.1778_CDS or Eggerthella_lenta_DSM11767.CDS.1778 | -
5-Nucleotidase (dTMP) | dTMP + H2O -> phosphate + Thymidine | cytosol | 3.1.3.35, 3.1.3.5, 3.1.3.89 | Eggerthella_lenta_DSM11767.CDS.3101 or Eggerthella_lenta_DSM11767.CDS.3101_CDS | -
5, 6-Dihydrouracil:NAD+ Oxidoreductase | 5,6-dihydrouracil + NAD+ -> H+ + NADH + uracil | cytosol | 1.3.1.1 | Eggerthella_lenta_DSM11767.CDS.20 or Eggerthella_lenta_DSM11767.CDS.20_CDS | -
5, 6-Dihydrothymine:NAD+ Oxidoreductase | H+ + NADH + Thymine -> 5,6-dihydrothymine + NAD+ | cytosol | 1.3.1.1 | Eggerthella_lenta_DSM11767.CDS.20_CDS or Eggerthella_lenta_DSM11767.CDS.20 | -

Subsystem: Pyrimidine catabolism